Organism: Gluconacetobacter diazotrophicus PA1 5. Proteins placed by automatic annotation (unreviewed entries).

Sub-pathway: 2-hydroxy-3-oxobutyl phosphate from D-ribulose 5-phosphate
Step 1 of 1: 3,4-dihydroxy-2-butanone-4-phosphate synthase (EC 4.1.99.12); GTP cyclohydrolase II (EC 3.5.4.25). Genes: ribAB (GDI1152, A9HDF8)
  D-ribulose 5-phosphate = (2S)-2-hydroxy-3-oxobutyl phosphate + formate + H(+) [RHEA:18457]
  GTP + 4 H2O = 2,5-diamino-6-hydroxy-4-(5-phosphoribosylamino)-pyrimidine + formate + 2 phosphate + 3 H(+) [RHEA:23704]

Sub-pathway: 5-amino-6-(D-ribitylamino)uracil from GTP
Step 2 of 4: diaminohydroxyphosphoribosylaminopyrimidine deaminase (EC 3.5.4.26); 5-amino-6-(5-phosphoribosylamino)uracil reductase (EC 1.1.1.193). Genes: ribD (GDI1154, A9HDG2)
  2,5-diamino-6-hydroxy-4-(5-phosphoribosylamino)-pyrimidine + H2O + H(+) = 5-amino-6-(5-phospho-D-ribosylamino)uracil + NH4(+) [RHEA:21868]
  5-amino-6-(5-phospho-D-ribitylamino)uracil + NADP(+) = 5-amino-6-(5-phospho-D-ribosylamino)uracil + NADPH + H(+) [RHEA:17845]

Sub-pathway: riboflavin from 2-hydroxy-3-oxobutyl phosphate and 5-amino-6-(D-ribitylamino)uracil
Step 1 of 2: 6,7-dimethyl-8-ribityllumazine synthase (EC 2.5.1.78). Genes: ribH (GDI1151, A9HDF5)
  (2S)-2-hydroxy-3-oxobutyl phosphate + 5-amino-6-(D-ribitylamino)uracil = 6,7-dimethyl-8-(1-D-ribityl)lumazine + phosphate + 2 H2O + H(+) [RHEA:26152]

Pathway: riboflavin biosynthesis (cofactor biosynthesis) in Gluconacetobacter diazotrophicus PA1 5.
